AMP biosynthesis via de novo pathway in Gordonia mangrovi

Class: Purine metabolism. Proteins placed by automatic annotation (unreviewed entries).

Sub-pathway: AMP from IMP
Step 1 of 2: adenylosuccinate synthase (EC 6.3.4.4). Genes: purA (GIY30_00560, A0A6L7GM56)
  IMP + L-aspartate + GTP = N(6)-(1,2-dicarboxyethyl)-AMP + GDP + phosphate + 2 H(+) [RHEA:15753]
Step 2 of 2: adenylosuccinate lyase (EC 4.3.2.2). Genes: GIY30_21840 (A0A6L7GYX5)
  N(6)-(1,2-dicarboxyethyl)-AMP = fumarate + AMP [RHEA:16853]
  (2S)-2-[5-amino-1-(5-phospho-beta-D-ribosyl)imidazole-4-carboxamido]succinate = 5-amino-1-(5-phospho-beta-D-ribosyl)imidazole-4-carboxamide + fumarate [RHEA:23920]
